One subsystem of EMBL GEMs Corynebacterium aquilae DSM 44791 S 613, a genome-scale metabolic model of Corynebacterium aquilae DSM 44791 S 613: 21 reactions and 28 genes.
The model file names no subsystems; reactions are grouped by the subsystem or pathway that their identifiers have in BiGG, VMH, KEGG or MetaCyc, so a group may be only a fragment of its pathway.

1. Alcohol dehydrogenase (ethanol, NADP), EC 1.1.1.1, 1.1.1.184, 1.1.1.2
   Ethanol + NADP+ ⇌ Acetaldehyde + H+ + NADPH  (cytosol)
   Genes: WP_075725854.1

2. Enolase, EC 4.2.1.11
   D-Glycerate 2-phosphate ⇌ H2O + Phosphoenolpyruvate  (cytosol)
   Genes: WP_075725514.1

3. Pyruvate kinase, EC 2.7.1.40
   ADP + H+ + Phosphoenolpyruvate → ATP + Pyruvate  (cytosol)
   Genes: WP_075728566.1

4. L-lactate dehydrogenase, EC 1.1.1.27
   L-Lactate + NAD+ ⇌ H+ + NADH + Pyruvate  (cytosol)
   Genes: WP_075728021.1

5. Pyruvate dehydrogenase, EC 2.3.1.12
   CoA + NAD+ + Pyruvate → Acetyl-CoA + CO2 + NADH  (cytosol)
   Genes: WP_075724464.1 and WP_075726892.1 and WP_075726952.1

6. Hexokinase (D-glucose:ATP), EC 2.7.1.2
   ATP + D-Glucose → ADP + D-Glucose 6-phosphate + H+  (cytosol)
   Genes: WP_075726573.1 or WP_084562944.1

7. Glucose-6-phosphate isomerase, EC 5.3.1.9
   D-Glucose 6-phosphate ⇌ D-Fructose 6-phosphate  (cytosol)
   Genes: WP_075725324.1

8. Phosphofructokinase, EC 2.7.1.11
   ATP + D-Fructose 6-phosphate → ADP + D-Fructose 1,6-bisphosphate + H+  (cytosol)
   Genes: WP_075727870.1

9. Fructose-bisphosphate aldolase, EC 4.1.2.13
   D-Fructose 1,6-bisphosphate ⇌ Dihydroxyacetone phosphate + Glyceraldehyde 3-phosphate  (cytosol)
   Genes: WP_075727718.1 or WP_075727872.1

10. Triose-phosphate isomerase, EC 5.3.1.1
   Dihydroxyacetone phosphate ⇌ Glyceraldehyde 3-phosphate  (cytosol)
   Genes: WP_075726278.1

11. Glyceraldehyde-3-phosphate dehydrogenase, EC 1.2.1.59
   Glyceraldehyde 3-phosphate + NAD+ + Phosphate ⇌ 3-Phospho-D-glyceroyl phosphate + H+ + NADH  (cytosol)
   Genes: WP_075725434.1 or WP_075726282.1

12. Phosphoglycerate kinase, EC 2.7.2.3
   3-Phospho-D-glycerate + ATP ⇌ 3-Phospho-D-glyceroyl phosphate + ADP  (cytosol)
   Genes: WP_075726280.1

13. Fructose-bisphosphatase, EC 3.1.3.11
   D-Fructose 1,6-bisphosphate + H2O → D-Fructose 6-phosphate + Phosphate  (cytosol)
   Genes: WP_075725199.1 or WP_075725562.1

14. PEPCK re, EC 4.1.1.32
   GTP + Oxaloacetate → CO2 + GDP + Phosphoenolpyruvate  (cytosol)
   Genes: WP_075727846.1

15. Phosphoglycerate mutase, EC 5.4.2.12
   D-Glycerate 2-phosphate ⇌ 3-Phospho-D-glycerate  (cytosol)
   Genes: WP_075724551.1 or WP_075726470.1 or WP_075726928.1 or WP_075727072.1

16. 1,4-alpha-glucan branching enzyme (glycogen -> bglycogen), EC 2.4.1.18
   Glycogen → Branching glycogen  (cytosol)
   Genes: WP_075725822.1

17. Glycogen phosphorylase, EC 2.4.1.1
   Branching glycogen + Phosphate → D-Glucose 1-phosphate  (cytosol)
   Genes: WP_075726723.1

18. Glucose-1-phosphate adenylyltransferase, EC 2.7.7.27
   ATP + D-Glucose 1-phosphate + H+ → ADPglucose + Diphosphate  (cytosol)
   Genes: WP_084562796.1

19. Glycogen synthase (ADPGlc), EC 2.4.1.21
   ADPglucose → ADP + Glycogen + H+  (cytosol)

20. Glycogen phosphorylase
   Glycogen + Phosphate → D-Glucose 1-phosphate  (cytosol)
   Genes: WP_075725822.1 or WP_075726723.1

21. Glycogen debranching enzyme (bglycogen -> glycogen), EC 2.4.1.18
   Branching glycogen → Glycogen  (cytosol)
   Genes: WP_084562932.1

Genes: WP_075725854.1, WP_075725514.1, WP_075727718.1, WP_075727872.1, WP_075725199.1, WP_075725562.1, WP_075725434.1, WP_075726282.1, WP_075725822.1, WP_075726723.1, WP_084562932.1, WP_084562796.1, WP_075726573.1, WP_084562944.1, WP_075728021.1, WP_075724464.1, WP_075726892.1, WP_075726952.1, WP_075727846.1, WP_075727870.1, WP_075725324.1, WP_075726280.1, WP_075724551.1, WP_075726470.1, WP_075726928.1, WP_075727072.1, WP_075728566.1, WP_075726278.1

Subsystem: Glycolysis / Gluconeogenesis